Triacylglycerol biosynthesis in Litorivivens lipolytica

Class: Glycerolipid metabolism. Proteins placed by automatic annotation (unreviewed entries).

Member: diacylglycerol O-acyltransferase (EC 2.3.1.20). Genes: FHR99_000103 (A0A7W4W2T8), FHR99_000683 (A0A7W4W2V5), FHR99_001242 (A0A7W4W3Y4), FHR99_002542 (A0A7W4W738), FHR99_001488 (A0A7W4Z5M1), FHR99_000737 (A0A7W4Z626), FHR99_002546 (A0A7W4Z6J2), FHR99_002965 (A0A7W4Z881)
  an acyl-CoA + a 1,2-diacyl-sn-glycerol = a triacyl-sn-glycerol + CoA [RHEA:10868]
